Peroxisomal fatty acid beta-oxidation in Aspergillus flavus NRRL3357

Class: Lipid metabolism. Proteins placed by automatic annotation (unreviewed entries).

Member: acyl-CoA oxidase (EC 1.3.3.6). Genes: F9C07_507 (B8MXD8), F9C07_2064526 (A0A7U2MM15)
  a 2,3-saturated acyl-CoA + O2 = a (2E)-enoyl-CoA + H2O2 [RHEA:38959]
Other members. Genes: F9C07_12161 (A0A7U2MYH1)
